Clusters of the STRING functional association network
Organism: Bacteroides ovatus

Glycosyl hydrolase family 92, and Calcineurin-like phosphoesterase: ugl_3, ALJ47318.1, ALJ47822.1, ALJ47823.1, ALJ47824.1
Mixed, incl. AAA domain, and Exodeoxyribonuclease V complex: ALJ46161.1, ALJ46162.1, ALJ46163.1, ALJ46164.1, ALJ46165.1, ALJ46166.1
Mostly uncharacterized, incl. Helix-turn-helix domain, and Nucleobase-containing compound catabolic process: ALJ45043.1, ALJ45044.1, ALJ45046.1, ALJ45047.1, ALJ45048.1, ALJ45049.1, ALJ45050.1, ALJ45051.1, ALJ45052.1, ALJ45053.1, ALJ45055.1, ALJ45056.1, ALJ45057.1, ALJ45058.1, ALJ45059.1, ALJ45060.1, ALJ45061.1, ALJ45062.1, ALJ45065.1, ALJ45066.1, ALJ45067.1, ALJ45810.1, ALJ46234.1, ALJ46235.1, ALJ46236.1, ALJ47202.1, ALJ47212.1, ALJ47213.1, ALJ47214.1, ALJ47596.1, ALJ47886.1, ALJ48740.1, ALJ48741.1, ALJ48742.1, ALJ48744.1, ALJ48748.1, ALJ48749.1
Mostly uncharacterized, incl. ParB/Sulfiredoxin domain, and HNH nucleases: ALJ45043.1, ALJ45044.1, ALJ45046.1, ALJ45047.1, ALJ45048.1, ALJ45049.1, ALJ45050.1, ALJ45051.1, ALJ45052.1, ALJ45053.1, ALJ45055.1, ALJ45056.1, ALJ45057.1, ALJ45058.1, ALJ45059.1, ALJ45060.1, ALJ45061.1, ALJ45062.1, ALJ45065.1, ALJ45066.1, ALJ45067.1
Mostly uncharacterized, incl. HNH nucleases, and PD-(D/E)XK endonuclease-like domain superfamily: ALJ45043.1, ALJ45044.1, ALJ45046.1, ALJ45047.1, ALJ45048.1, ALJ45049.1, ALJ45050.1, ALJ45051.1, ALJ45052.1, ALJ45053.1, ALJ45055.1, ALJ45056.1
Mixed, incl. HNH nucleases, and Helicase superfamily c-terminal domain: ALJ45046.1, ALJ45047.1, ALJ45048.1, ALJ45049.1, ALJ45050.1
Mixed, incl. ParB/Sulfiredoxin domain, and DNA polymerase III, clamp loader complex, gamma/delta/delta subunit, C-terminal: ALJ45057.1, ALJ45058.1, ALJ45059.1, ALJ45060.1, ALJ45061.1, ALJ45062.1
Threonine biosynthetic process: lysC_1, thrC, thrA, lysC_2, asd
Mixed, incl. Helix-turn-helix domain, and Resolvase, N terminal domain: ALJ45810.1, ALJ47202.1, ALJ47212.1, ALJ47213.1, ALJ47214.1, ALJ47596.1, ALJ48740.1, ALJ48741.1, ALJ48742.1, ALJ48744.1, ALJ48748.1, ALJ48749.1
Mixed, incl. Resolvase, N terminal domain, and Phage antirepressor protein KilAC domain: ALJ45810.1, ALJ47596.1, ALJ48740.1, ALJ48741.1, ALJ48742.1, ALJ48744.1
Mixed, incl. Protein of unknown function (DUF3990), and Regulation of translation: ALJ46810.1, ALJ46811.1, ALJ46812.1, ALJ46813.1, ALJ46814.1
Mostly uncharacterized, incl. Helix-turn-helix XRE-family like proteins: ALJ47032.1, ALJ47033.1, ALJ47034.1, ALJ47035.1, sinR_1, ALJ47037.1
Mixed, incl. Major fimbrial subunit protein, N-terminal, and Tyrosinase activity: ALJ45214.1, ALJ45215.1, ALJ45218.1, ALJ45219.1, ALJ45220.1, ALJ45221.1, ALJ45222.1
Uncharacterized: ALJ48733.1, ALJ48734.1, ALJ48735.1, ALJ48736.1, ALJ48737.1
Uncharacterized: ALJ47581.1, ALJ47582.1, ALJ47583.1, ALJ47585.1, ALJ47586.1, ALJ47587.1, ALJ47588.1, ALJ47589.1, ALJ47590.1, ALJ47591.1, ALJ47592.1
Uncharacterized: ALJ47585.1, ALJ47586.1, ALJ47587.1, ALJ47588.1, ALJ47589.1
Glutamine family amino acid biosynthetic process: proC_1, argB, argE, argF, proA, proB, argH, proC_2, argD, argC, argG, ALJ48479.1, argR
Mixed, incl. Lipocalin-like domain, and Outer membrane protein beta-barrel domain: ALJ47925.1, ALJ47926.1, ALJ47927.1, ALJ47928.1, ALJ47929.1
Arginine biosynthetic process: argB, argH, argD, argC, argG
Uncharacterized: ALJ45653.1, ALJ45654.1, ALJ45655.1, ALJ45656.1, ALJ45657.1
Phenylalanine, tyrosine and tryptophan biosynthesis, and Histidine biosynthesis: hisG, hisD, hisC_1, hisB, trpB_1, trpE, trpG, trpD2, trpC, trpF, trpA, hisE, hisF, hisA, hisH, hisK_1, aroC, aroA, hisC_2, aroK, tyrA, aroF, pheA, aroB, aroE, hisK_2
Aromatic amino acid family biosynthetic process: trpB_1, trpE, trpG, trpD2, trpC, trpF, trpA, aroC, aroA, aroK, tyrA, aroF, pheA, aroB, aroE
Chorismate biosynthetic process: aroC, aroA, aroK, aroB, aroE
